# Parkinson disease - Phyllostomus discolor (pale spear-nosed bat)
KEGG pathway pdic05012
Organism: Phyllostomus discolor (pale spear-nosed bat) (Eukaryotes > Animals > Mammals > Chiroptera)
The steps and any description are KEGG's general ones. This genome's genes are matched to them by orthology.
Class: Human Diseases > Neurodegenerative disease

Interactions and regulation (reference wiring, genes placed by orthology):
- Key: -> activation, -| inhibition, => induced expression, =| repressed expression, --- binding, -+- dissociation, ..> indirect effect, -/- lost interaction, ... state change.
- UBA1/UBA7 --- UBA52 group (UBA52, RPS27A, UBB, UBC, 114496160 [RP-L40e], 114499520 [RP-L40e], 114512124 [RP-L40e], 114513188 [RP-L40e], 114497783 [RP-S27Ae])
- PRKN -/- UBE2L3 group (UBE2L3, UBE2L6, 114490924 [UBE2L3], 114492528 [UBE2L3]); the complex of PSMA6 group (PSMA6, PSMA2, PSMA4, PSMA7, PSMA8, PSMA5, PSMA1, PSMA3, PSMB6, PSMB7, PSMB3, PSMB2, PSMB5, PSMB1, PSMB4, 114505527 [PSMA3]) + PSMC2 group (PSMC2, PSMC1, PSMC4, PSMC6, PSMC3, PSMC5, PSMD2, PSMD1, PSMD3, PSMD9, PSMD12, PSMD11, PSMD6, PSMD7, PSMD13, PSMD4, PSMD14, PSMD8, ADRM1, SEM1); SNCA; GPR37; SEPTIN5; SNCAIP
- UBE2L3 group --- UBA52 group
- UBA52 group --- UBA52 group
- SNCA -| the complex of PSMA6 group + PSMC2 group
- SNCA -| HSPA5
- HSPA5 -| ATF6; ERN1; EIF2AK3
- ATF6 => DDIT3
- EIF2AK3 -> EIF2S1/114500522 [EIF2S1]
- EIF2S1/114500522 [EIF2S1] -> ATF4
- ATF4 => DDIT3
- ERN1 -> XBP1
- Adenosine -> ADORA2A
- ADORA2A -> GNAL/114506244 [GNAS]/114507035 [GNAS]
- GNAL/114506244 [GNAS]/114507035 [GNAS] -> ADCY5
- ADCY5 -> 3',5'-Cyclic AMP
- 3',5'-Cyclic AMP -> PRKACB/PRKACA
- Calcium cation -> CALM1 group (CALM1, CALML4, CALML6, CALM2, CALM3, 114492868 [CALM], 114493421 [CALM], 114497344 [CALM], 114501791 [CALM], 114511912 [CALM], 114513363 [CALM])
- CALM1 group -> CAMK2B group (CAMK2B, CAMK2G, CAMK2D, CAMK2A)
- CAMK2B group -> MAPT (phosphorylation)
- PRKN -> PLCG1
- PLCG1 -> D-myo-Inositol 1,4,5-trisphosphate; Diacylglycerol
- D-myo-Inositol 1,4,5-trisphosphate -> ITPR1/ITPR2/ITPR3
- ITPR1/ITPR2/ITPR3 -> Calcium cation
- PRKN -/- 114504692 [MAO]/114505317 [MAO]
- SNCA -/- TH
- Dopamine -/- DRD2; DRD1
- DRD2 -/- GNAI3/GNAI2/GNAI1
- GNAI3/GNAI2/GNAI1 -/- ADCY5
- DRD1 -/- GNAL/114506244 [GNAS]/114507035 [GNAS]
- GNAL/114506244 [GNAS]/114507035 [GNAS] -/- ADCY5
- ADCY5 -/- 3',5'-Cyclic AMP
- 3',5'-Cyclic AMP -/- PRKACB/PRKACA
- SNCA -| SLC18A2/SLC18A1
- Rotenone -| ND1 group (ND1, ND2, ND3, ND4, ND4L, ND5, NDUFV1, NDUFV2, NDUFV3, NDUFA1, NDUFA2, NDUFA3, NDUFA6, NDUFA7, NDUFA8, NDUFA9, NDUFA10, NDUFAB1, NDUFA11, NDUFA12, NDUFA13, NDUFB1, NDUFB2, NDUFB3, NDUFB4, NDUFB5, NDUFB6, NDUFB7, NDUFB8, NDUFB9, NDUFB10, NDUFB11, NDUFS1, NDUFS2, NDUFS3, NDUFS4, NDUFS5, NDUFS6, NDUFS7, NDUFS8, NDUFC1, NDUFC2, 114510641 [NDUFV2], 114503741 [NDUFA3], 114513801 [NDUFA4], 114501792 [NDUFB3], 114510806 [NDUFB8], 114499356 [NDUFB9])
- Manganese -| SDHA group (SDHA, SDHB, SDHC, SDHD)
- 1-Methyl-4-phenylpyridinium -| ND1 group
- PINK1 -| ND1 group
- SNCA -| ND1 group
- Calcium cation -> VDAC1 group (VDAC1, SLC25A31, SLC25A5, SLC25A4, PPIF, VDAC2, VDAC3, 114489892 [SLC25A4S], 114508039 [SLC25A4S], 114491433 [VDAC2])
- VDAC1 group -> 114499664 [CYC] group (114499664 [CYC], 114506519 [CYC], 114506811 [CYC], 114508100 [CYC])
- 114499664 [CYC] group -> CASP9
- CASP9 -> CASP3
- TRAP1 -| 114499664 [CYC] group
- PINK1 -/- HTRA2
- HTRA2 -| 114499664 [CYC] group
- APAF1 -> CASP9
- Maneb -| CYTB group (CYTB, 114490131 [UQCRFS1], 114514573 [CYC1], 114501536 [QCR1], 114498071 [QCR2], 114498045 [QCR6], 114514714 [QCR7], 114509904 [QCR8], 114509843 [QCR9], 114503093 [QCR10])
- PINK1 -/- PRKN
- PRKN -/- MFN1/MFN2
- PARK7 -/- BCL2L1
- BCL2L1 -/- BAX
- BAX -> 114499664 [CYC] group
- PRKN -/- BAX
- SNCA -| KIF5B group (KIF5B, KIF5C, KIF5A, KLC4, KLC2, KLC3)
- TUBAL3 group (TUBAL3, TUBA8, TUBA1C, 114494211 [TUBA], 114495658 [TUBA], 114509275 [TUBA], 114510140 [TUBA], 114512626 [TUBA], 114513013 [TUBA], 114513014 [TUBA]) --- TUBB3 group (TUBB3, TUBB4B, TUBB, TUBB2B, TUBB4A, TUBB1, TUBB6, 114497283 [TUBB])
- Reactive oxygen species -| KEAP1; TXN/TXN2
- TXN/TXN2 -| the complex of DAXX + MAP3K5
- the complex of DAXX + MAP3K5 -> MAPK10/MAPK8/MAPK9
- KEAP1 -| NFE2L2
- NFE2L2 => TXN/TXN2
- DAXX -/- PARK7; TP53
- PARK7 -/- the complex of DAXX + MAP3K5; NFE2L2; TP53
- TP53 => DUSP1

Genes:
- SDHA (114495984): succinate dehydrogenase [ubiquinone] flavoprotein subunit, mitochondrial [K00234; EC 1.3.5.1]
- SDHB (114496530): succinate dehydrogenase [ubiquinone] iron-sulfur subunit, mitochondrial isoform X2 [K00235; EC 1.3.5.1]
- SDHC (114489436): succinate dehydrogenase (ubiquinone) cytochrome b560 subunit [K00236]
- SDHD (114498597): succinate dehydrogenase (ubiquinone) membrane anchor subunit [K00237]
- 114504692: amine oxidase [flavin-containing] A-like [K00274; EC 1.4.3.4]
- 114505317: amine oxidase [flavin-containing] B isoform X1 [K00274; EC 1.4.3.4]
- 114490131: cytochrome b-c1 complex subunit Rieske, mitochondrial [K00411; EC 7.1.1.8]
- CYTB (74550860): ubiquinol-cytochrome c reductase cytochrome b subunit [K00412]
- 114514573: ubiquinol-cytochrome c reductase cytochrome c1 subunit [K00413]
- 114501536: ubiquinol-cytochrome c reductase core subunit 1 [K00414]
- 114498071: ubiquinol-cytochrome c reductase core subunit 2 [K00415]
- 114498045: ubiquinol-cytochrome c reductase subunit 6 [K00416]
- 114514714: ubiquinol-cytochrome c reductase subunit 7 [K00417]
- 114509904: ubiquinol-cytochrome c reductase subunit 8 [K00418]
- 114509843: ubiquinol-cytochrome c reductase subunit 9 [K00419]
- 114503093: ubiquinol-cytochrome c reductase subunit 10 [K00420]
- TH (114500037): tyrosine 3-monooxygenase [K00501; EC 1.14.16.2]
- PLCG1 (114506303): LOW QUALITY PROTEIN: 1-phosphatidylinositol 4,5-bisphosphate phosphodiesterase gamma-1 [K01116; EC 3.1.4.11]
- APAF1 (114512815): apoptotic protease-activating factor 1 isoform X1 [K02084]
- ATP8 (74550854): F-type H+-transporting ATPase subunit 8 [K02125]
- ATP6 (74550829): F-type H+-transporting ATPase subunit a [K02126]
- ATP5MC3 (114494541): F-type H+-transporting ATPase subunit c [K02128]
- 114501788: F-type H+-transporting ATPase subunit c [K02128]
- ATP5MC1 (114504092): F-type H+-transporting ATPase subunit c [K02128]
- ATP5MC2 (114513322): F-type H+-transporting ATPase subunit c [K02128]
- 114506815: ATP synthase-coupling factor 6, mitochondrial-like [K02131]
- ATP5F1A (114506291): F-type H+-transporting ATPase subunit alpha [K02132]
- ATP5F1B (114512756): ATP synthase subunit beta, mitochondrial [K02133; EC 7.1.2.2]
- ATP5F1D (114504187): F-type H+-transporting ATPase subunit delta [K02134]
- ATP5F1E (114506839): F-type H+-transporting ATPase subunit epsilon [K02135]
- ATP5F1C (114492458): F-type H+-transporting ATPase subunit gamma [K02136]
- ATP5PO (114490049): F-type H+-transporting ATPase subunit O [K02137]
- ATP5PD (114502994): F-type H+-transporting ATPase subunit d [K02138]
- BAX (114510992): apoptosis regulator BAX isoform X1 [K02159]
- CALM1 (114492575): calmodulin-1 isoform X2 [K02183]
- 114492868: calmodulin-like protein 3 [K02183]
- CALML4 (114492882): calmodulin-like protein 4 isoform X5 [K02183]
- 114493421: calmodulin-like [K02183]
- CALML6 (114496832): calmodulin-like protein 6 isoform X1 [K02183]
- 114497344: calmodulin-1-like [K02183]
- CALM2 (114499227): calmodulin-2 [K02183]
- 114501791: calmodulin-alpha-like [K02183]
- CALM3 (114511152): calmodulin-3 [K02183]
- 114511912: calmodulin-1-like [K02183]
- 114513363: calmodulin-1-like [K02183]
- CASP3 (114508735): caspase-3 [K02187; EC 3.4.22.56]
- COX1 (74550851): cytochrome c oxidase subunit I [K02256; EC 7.1.1.9]
- COX2 (74550853): cytochrome c oxidase subunit 2 [K02261]
- COX3 (74550830): cytochrome c oxidase subunit 3 [K02262]
- 114492998: cytochrome c oxidase subunit 5a [K02264]
- 114499638: cytochrome c oxidase subunit 5b [K02265]
- 114509536: cytochrome c oxidase subunit 6A1, mitochondrial [K02266]
- 114511032: cytochrome c oxidase subunit 6B1 [K02267]
- 114511557: cytochrome c oxidase subunit 6B2 [K02267]
- 114514888: cytochrome c oxidase subunit 6C isoform X1 [K02268]
- 114493900: cytochrome c oxidase subunit 7A2, mitochondrial [K02270]
- 114504923: cytochrome c oxidase subunit 7C, mitochondrial-like [K02272]
- 114509221: cytochrome c oxidase subunit 7C, mitochondrial-like [K02272]
- 114515153: cytochrome c oxidase subunit 7C, mitochondrial-like [K02272]
- 114500670: cytochrome c oxidase subunit 8 [K02273]
- DAXX (114493976): death domain-associated protein 6 [K02308]
- PSMA1 (114500020): proteasome subunit alpha type-1 [K02725; EC 3.4.25.1]
- PSMA2 (114507550): proteasome subunit alpha type-2 [K02726; EC 3.4.25.1]
- PSMA3 (114491622): proteasome subunit alpha type-3 [K02727; EC 3.4.25.1]
- 114505527: proteasome subunit alpha type-3-like [K02727; EC 3.4.25.1]
- PSMA4 (114488508): proteasome subunit alpha type-4 [K02728; EC 3.4.25.1]
- PSMA5 (114489140): proteasome subunit alpha type-5 [K02729; EC 3.4.25.1]
- PSMA6 (114493048): proteasome subunit alpha type-6 [K02730; EC 3.4.25.1]
- PSMA7 (114506561): proteasome subunit alpha type-7 [K02731; EC 3.4.25.1]
- PSMA8 (114506804): proteasome subunit alpha-type 8 [K02731; EC 3.4.25.1]
- PSMB1 (114490100): proteasome subunit beta type-1 [K02732; EC 3.4.25.1]
- PSMB2 (114497628): proteasome subunit beta type-2 [K02734; EC 3.4.25.1]
- PSMB3 (114502709): proteasome subunit beta type-3 [K02735; EC 3.4.25.1]
- PSMB4 (114489061): proteasome subunit beta type-4 [K02736; EC 3.4.25.1]
- PSMB5 (114492638): proteasome subunit beta type-5 [K02737; EC 3.4.25.1]
- PSMB6 (114515030): proteasome subunit beta type-6 [K02738; EC 3.4.25.1]
- PSMB7 (114509150): proteasome subunit beta type-7 [K02739; EC 3.4.25.1]
- 114496160: ubiquitin-like [K02927]
- 114499520: LOW QUALITY PROTEIN: uncharacterized protein LOC114499520 [K02927]
- UBA52 (114502682): ubiquitin-60S ribosomal protein L40 [K02927]
- 114512124: ubiquitin-60S ribosomal protein L40-like [K02927]
- 114513188: ubiquitin-60S ribosomal protein L40-like [K02927]
- 114497783: ubiquitin-like [K02977]
- RPS27A (114499254): ubiquitin-40S ribosomal protein S27a [K02977]
- PSMD2 (114489393): 26S proteasome regulatory subunit N1 [K03028]
- PSMD4 (114488722): 26S proteasome regulatory subunit N10 [K03029]
- PSMD14 (114494286): 26S proteasome regulatory subunit N11 [K03030]
- PSMD8 (114511240): 26S proteasome regulatory subunit N12 [K03031]
- PSMD1 (114493885): 26S proteasome regulatory subunit N2 [K03032]
- PSMD3 (114503323): 26S proteasome regulatory subunit N3 [K03033]
- PSMD12 (114502740): 26S proteasome regulatory subunit N5 [K03035]
- PSMD11 (114502678): 26S proteasome regulatory subunit N6 [K03036]
- PSMD6 (114501684): 26S proteasome regulatory subunit N7 [K03037]
- PSMD7 (114488197): 26S proteasome regulatory subunit N8 [K03038]
- PSMD13 (114499639): 26S proteasome regulatory subunit N9 [K03039]
- PSMC2 (114507510): 26S proteasome regulatory subunit T1 [K03061]
- PSMC1 (114491789): 26S proteasome regulatory subunit T2 [K03062]
- PSMC4 (114511198): 26S proteasome regulatory subunit T3 [K03063]
- PSMC6 (114491696): 26S proteasome regulatory subunit T4 [K03064]
- PSMC3 (114499987): 26S proteasome regulatory subunit T5 [K03065]
- PSMC5 (114503310): 26S proteasome regulatory subunit T6 [K03066]
- UBA1 (114504530): ubiquitin-like modifier-activating enzyme 1 [K03178; EC 6.2.1.45]
- EIF2S1 (114492274): LOW QUALITY PROTEIN: eukaryotic translation initiation factor 2 subunit 1 [K03237]
- 114500522: LOW QUALITY PROTEIN: eukaryotic translation initiation factor 2 subunit 1-like [K03237]
- TXN (114499986): thioredoxin [K03671]
- TXN2 (114513095): thioredoxin [K03671]
- ND1 (74550843): NADH dehydrogenase subunit 1 [K03878; EC 7.1.1.2]
- ND2 (74550846): NADH dehydrogenase subunit 2 [K03879; EC 7.1.1.2]
- ND3 (74550855): NADH dehydrogenase subunit 3 [K03880; EC 7.1.1.2]
- ND4 (74550833): NADH dehydrogenase subunit 4 [K03881; EC 7.1.1.2]
- ND4L (74550856): NADH dehydrogenase subunit 4L [K03882; EC 7.1.1.2]
- ND5 (74550859): NADH dehydrogenase subunit 5 [K03883; EC 7.1.1.2]
- NDUFS1 (114494165): NADH-ubiquinone oxidoreductase 75 kDa subunit, mitochondrial [K03934; EC 7.1.1.2]
- NDUFS2 (114489442): NADH dehydrogenase [ubiquinone] iron-sulfur protein 2, mitochondrial [K03935; EC 7.1.1.2]
- NDUFS3 (114498654): NADH dehydrogenase [ubiquinone] iron-sulfur protein 3, mitochondrial [K03936; EC 7.1.1.2]
- NDUFS4 (114507093): NADH dehydrogenase (ubiquinone) Fe-S protein 4 [K03937]
- NDUFS5 (114497218): NADH dehydrogenase (ubiquinone) Fe-S protein 5 [K03938]
- NDUFS6 (114503965): NADH dehydrogenase (ubiquinone) Fe-S protein 6 [K03939]
- NDUFS7 (114502654): NADH dehydrogenase [ubiquinone] iron-sulfur protein 7, mitochondrial [K03940; EC 7.1.1.2]
- NDUFS8 (114499647): NADH dehydrogenase [ubiquinone] iron-sulfur protein 8, mitochondrial [K03941; EC 7.1.1.2]
- NDUFV1 (114500248): NADH dehydrogenase [ubiquinone] flavoprotein 1, mitochondrial [K03942; EC 7.1.1.2]
- NDUFV2 (114506810): NADH dehydrogenase [ubiquinone] flavoprotein 2, mitochondrial [K03943; EC 7.1.1.2]
- 114510641: NADH dehydrogenase [ubiquinone] flavoprotein 2, mitochondrial-like [K03943; EC 7.1.1.2]
- NDUFV3 (114490883): NADH dehydrogenase (ubiquinone) flavoprotein 3 [K03944]
- NDUFA1 (114505128): NADH dehydrogenase (ubiquinone) 1 alpha subcomplex subunit 1 [K03945]
- NDUFA2 (114509606): NADH dehydrogenase (ubiquinone) 1 alpha subcomplex subunit 2 [K03946]
- 114503741: NADH dehydrogenase (ubiquinone) 1 alpha subcomplex subunit 3 [K03947]
- NDUFA3 (114511285): NADH dehydrogenase (ubiquinone) 1 alpha subcomplex subunit 3 [K03947]
- 114513801: cytochrome c oxidase subunit NDUFA4-like [K03948]
- NDUFA6 (114513489): NADH dehydrogenase (ubiquinone) 1 alpha subcomplex subunit 6 [K03950]
- NDUFA7 (114503119): NADH dehydrogenase (ubiquinone) 1 alpha subcomplex subunit 7 [K03951]
- NDUFA8 (114500137): NADH dehydrogenase (ubiquinone) 1 alpha subcomplex subunit 8 [K03952]
- NDUFA9 (114513370): NADH dehydrogenase (ubiquinone) 1 alpha subcomplex subunit 9 [K03953]
- NDUFA10 (114495161): NADH dehydrogenase (ubiquinone) 1 alpha subcomplex subunit 10 [K03954]
- NDUFAB1 (114511570): NADH dehydrogenase (ubiquinone) 1 alpha/beta subcomplex 1, acyl-carrier protein [K03955]
- NDUFA11 (114503529): NADH dehydrogenase (ubiquinone) 1 alpha subcomplex subunit 11 [K03956]
- NDUFB1 (114493073): NADH dehydrogenase (ubiquinone) 1 beta subcomplex subunit 1 [K03957]
- NDUFB2 (114508121): NADH dehydrogenase (ubiquinone) 1 beta subcomplex subunit 2 [K03958]
- NDUFB3 (114494637): NADH dehydrogenase (ubiquinone) 1 beta subcomplex subunit 3 [K03959]
- 114501792: NADH dehydrogenase (ubiquinone) 1 beta subcomplex subunit 3 [K03959]
- NDUFB4 (114490566): NADH dehydrogenase (ubiquinone) 1 beta subcomplex subunit 4 [K03960]
- NDUFB5 (114490531): NADH dehydrogenase (ubiquinone) 1 beta subcomplex subunit 5 [K03961]
- NDUFB6 (114510684): NADH dehydrogenase (ubiquinone) 1 beta subcomplex subunit 6 [K03962]
- NDUFB7 (114502623): NADH dehydrogenase (ubiquinone) 1 beta subcomplex subunit 7 [K03963]
- NDUFB8 (114496026): NADH dehydrogenase (ubiquinone) 1 beta subcomplex subunit 8 [K03964]
- 114510806: NADH dehydrogenase (ubiquinone) 1 beta subcomplex subunit 8 [K03964]
- 114499356: NADH dehydrogenase (ubiquinone) 1 beta subcomplex subunit 9 [K03965]
- NDUFB9 (114514634): NADH dehydrogenase (ubiquinone) 1 beta subcomplex subunit 9 [K03965]
- NDUFB10 (114499642): NADH dehydrogenase (ubiquinone) 1 beta subcomplex subunit 10 [K03966]
- NDUFC1 (114503420): NADH dehydrogenase (ubiquinone) 1 subunit C1 [K03967]
- NDUFC2 (114499635): NADH dehydrogenase (ubiquinone) 1 subunit C2 [K03968]
- DRD1 (114509848): D(1A) dopamine receptor [K04144]
- DRD2 (114499586): dopamine receptor D2 [K04145]
- GPR37 (114508083): prosaposin receptor [K04243]
- ADORA2A (114509573): LOW QUALITY PROTEIN: adenosine receptor A2a [K04266]
- PRKACB (114496184): cAMP-dependent protein kinase catalytic subunit beta isoform X1 [K04345; EC 2.7.11.11]
- PRKACA (114502442): cAMP-dependent protein kinase catalytic subunit alpha isoform X1 [K04345; EC 2.7.11.11]
- ATF4 (114512782): cyclic AMP-dependent transcription factor ATF-4 [K04374]
- MAPT (114503143): microtubule-associated protein tau isoform X8 [K04380]
- CASP9 (114497767): caspase-9 [K04399; EC 3.4.22.62]
- MAP3K5 (114494013): mitogen-activated protein kinase kinase kinase 5 isoform X2 [K04426; EC 2.7.11.25]
- MAPK10 (114492422): mitogen-activated protein kinase 10 isoform X1 [K04440; EC 2.7.11.24]
- MAPK8 (114496029): mitogen-activated protein kinase 8 [K04440; EC 2.7.11.24]
- MAPK9 (114509631): mitogen-activated protein kinase 9 isoform X2 [K04440; EC 2.7.11.24]
- TP53 (114515376): cellular tumor antigen p53 isoform X1 [K04451]
- DDIT3 (114512688): DNA damage-inducible transcript 3 protein [K04452]
- CAMK2B (114490227): calcium/calmodulin-dependent protein kinase type II subunit beta isoform X1 [K04515; EC 2.7.11.17]
- CAMK2G (114497712): calcium/calmodulin-dependent protein kinase type II subunit gamma isoform X1 [K04515; EC 2.7.11.17]
- CAMK2D (114502936): calcium/calmodulin-dependent protein kinase type II subunit delta isoform X3 [K04515; EC 2.7.11.17]
- CAMK2A (114509628): calcium/calmodulin-dependent protein kinase type II subunit alpha isoform X1 [K04515; EC 2.7.11.17]
- SNCA (114492264): alpha-synuclein [K04528]
- 114490924: ubiquitin-conjugating enzyme E2 L3-like [K04552; EC 2.3.2.23]
- 114492528: ubiquitin-conjugating enzyme E2 L3-like [K04552; EC 2.3.2.23]
- UBE2L3 (114509302): ubiquitin-conjugating enzyme E2 L3 isoform X1 [K04552; EC 2.3.2.23]
- UBE2L6 (114500835): ubiquitin/ISG15-conjugating enzyme E2 L6 [K04553; EC 2.3.2.23]
- UBE2J2 (114496560): ubiquitin-conjugating enzyme E2 J2 [K04554; EC 2.3.2.23]
- UBE2G2 (114490571): ubiquitin-conjugating enzyme E2 G2 isoform X2 [K04555; EC 2.3.2.23]
- PRKN (114490084): E3 ubiquitin-protein ligase parkin [K04556; EC 2.3.2.31]
- SEPTIN5 (114509589): septin 5 [K04557]
- SNCAIP (114505034): synphilin-1 [K04558]
- SOD1 (114490054): superoxide dismutase [Cu-Zn] [K04565; EC 1.15.1.1]
- BCL2L1 (114506927): bcl-2-like protein 1 [K04570]
- GNAI3 (114488966): guanine nucleotide-binding protein G(i) subunit alpha [K04630]
- GNAI2 (114501423): guanine nucleotide-binding protein G(i) subunit alpha-2 [K04630]
- GNAI1 (114507572): guanine nucleotide-binding protein G(i) subunit alpha-1 [K04630]
- 114506244: guanine nucleotide-binding protein G(s) subunit alpha isoform X1 [K04632]
- 114507035: neuroendocrine secretory protein 55-like [K04632]
- GNAL (114506842): guanine nucleotide-binding protein G(olf) subunit alpha isoform X1 [K04633]
- ITPR1 (114501461): LOW QUALITY PROTEIN: inositol 1,4,5-trisphosphate receptor type 1 [K04958]
- ITPR2 (114513086): inositol 1,4,5-trisphosphate receptor type 2 isoform X1 [K04959]
- ITPR3 (114493819): inositol 1,4,5-trisphosphate receptor type 3 isoform X2 [K04960]
- RYR3 (114490278): LOW QUALITY PROTEIN: ryanodine receptor 3 [K04963]
- SLC6A3 (114505082): solute carrier family 6 (neurotransmitter transporter, dopamine) member 3 [K05036]
- UCHL1 (114492393): ubiquitin carboxyl-terminal hydrolase isozyme L1 isoform X1 [K05611; EC 3.4.19.12]
- NFE2L2 (114494231): LOW QUALITY PROTEIN: nuclear factor erythroid 2-related factor 2 [K05638]
- PARK7 (114497495): Parkinson disease protein 7 [K05687; EC 3.5.1.124]
- PINK1 (114496669): serine/threonine-protein kinase PINK1, mitochondrial [K05688; EC 2.7.11.1]
- VDAC1 (114509433): voltage-dependent anion-selective channel protein 1 [K05862]
- 114489892: solute carrier family 25 (mitochondrial adenine nucleotide translocator), member 4/5/6/31 [K05863]
- SLC25A31 (114503154): ADP/ATP translocase 4 [K05863]
- SLC25A5 (114504719): ADP/ATP translocase 2 [K05863]
- 114508039: solute carrier family 25 (mitochondrial adenine nucleotide translocator), member 4/5/6/31 [K05863]
- SLC25A4 (114508763): ADP/ATP translocase 1 [K05863]
- MFN2 (114496756): mitofusin 2 [K06030; EC 3.6.5.-]
- ADRM1 (114506357): 26S proteasome regulatory subunit N13 [K06691]
- PSMD9 (114509750): 26S proteasome regulatory subunit N4 [K06693]
- TUBAL3 (114492318): tubulin alpha chain-like 3 [K07374]
- 114494211: tubulin alpha-1D chain-like isoform X1 [K07374]
- 114495658: tubulin alpha-4A chain [K07374]
- TUBA8 (114508573): tubulin alpha-8 chain isoform X1 [K07374]
- 114509275: tubulin alpha-3 chain [K07374]
- 114510140: LOW QUALITY PROTEIN: tubulin alpha-3 chain [K07374]
- 114512626: LOW QUALITY PROTEIN: tubulin alpha chain-like [K07374]
- 114513013: tubulin alpha-1A chain [K07374]
- 114513014: tubulin alpha-1B chain isoform X1 [K07374]
- TUBA1C (114513015): tubulin alpha-1C chain isoform X2 [K07374]
- TUBB3 (114490129): tubulin beta-3 chain [K07375]
- TUBB4B (114492487): tubulin beta-4B chain [K07375]
- TUBB (114493854): tubulin beta chain [K07375]
- 114497283: tubulin beta-2A chain isoform X1 [K07375]
- TUBB2B (114498078): tubulin beta-2B chain [K07375]
- TUBB4A (114502734): tubulin beta-4A chain isoform X1 [K07375]
- TUBB1 (114506144): tubulin beta-1 chain [K07375]
- TUBB6 (114506399): tubulin beta-6 chain [K07375]
- ADCY5 (114490544): adenylate cyclase type 5 [K08045; EC 4.6.1.1]
- SLC18A2 (114497436): MFS transporter, DHA1 family, solute carrier family 18 (vesicular amine transporter), member A1/2 [K08155]
- SLC18A1 (114503941): MFS transporter, DHA1 family, solute carrier family 18 (vesicular amine transporter), member A1/2 [K08155]
- HTRA2 (114500921): serine protease HTRA2, mitochondrial [K08669; EC 3.4.21.108]
- 114499664: cytochrome c-like [K08738]
- 114506519: cytochrome c-like [K08738]
- 114506811: cytochrome c-like [K08738]
- 114508100: cytochrome c [K08738]
- UBC (114510445): polyubiquitin-C [K08770]
- UBB (114515031): polyubiquitin-B isoform X2 [K08770]
- LRRK2 (114513131): leucine-rich repeat serine/threonine-protein kinase 2 isoform X1 [K08844; EC 2.7.11.1]
- ERN1 (114503814): serine/threonine-protein kinase/endoribonuclease IRE1 isoform X1 [K08852; EC 2.7.11.1, 3.1.26.-]
- EIF2AK3 (114496093): eukaryotic translation initiation factor 2-alpha kinase 3 [K08860; EC 2.7.11.1]
- XBP1 (114509452): LOW QUALITY PROTEIN: X-box-binding protein 1 [K09027]
- ATF6 (114489491): cyclic AMP-dependent transcription factor ATF-6 alpha [K09054]
- TRAP1 (114495164): TNF receptor-associated protein 1 [K09488]
- HSPA5 (114513346): endoplasmic reticulum chaperone BiP [K09490; EC 5.6.1.10]
- PPIF (114496644): peptidyl-prolyl cis-trans isomerase F, mitochondrial isoform X1 [K09565; EC 5.2.1.8]
- KIF5B (114493385): kinesin-1 heavy chain [K10396; EC 5.6.1.3]
- KIF5C (114493947): kinesin heavy chain [K10396; EC 5.6.1.3]
- KIF5A (114514097): kinesin heavy chain isoform X2 [K10396; EC 5.6.1.3]
- KLC4 (114494442): kinesin light chain 4 [K10407]
- KLC2 (114500647): kinesin light chain 2 isoform X1 [K10407]
- KLC3 (114511321): kinesin light chain 3 isoform X1 [K10407]
- KEAP1 (114502426): kelch-like ECH-associated protein 1 isoform X1 [K10456]
- UBE2G1 (114514969): ubiquitin-conjugating enzyme E2 G1 [K10575; EC 2.3.2.23]
- UBE2J1 (114494308): ubiquitin-conjugating enzyme E2 J1 isoform X2 [K10578; EC 2.3.2.23]
- UBA7 (114501402): ubiquitin-like modifier-activating enzyme 7 isoform X1 [K10698; EC 6.2.1.45]
- SEM1 (114507713): 26S proteasome complex subunit SEM1 [K10881]
- NDUFB11 (114504755): NADH dehydrogenase (ubiquinone) 1 beta subcomplex subunit 11 [K11351]
- NDUFA12 (114513572): NADH dehydrogenase (ubiquinone) 1 alpha subcomplex subunit 12 [K11352]
- NDUFA13 (114504070): NADH dehydrogenase (ubiquinone) 1 alpha subcomplex subunit 13 [K11353]
- SLC39A1 (114488749): solute carrier family 39 (zinc transporter), member 1/2/3 [K14709]
- SLC39A2 (114490313): solute carrier family 39 (zinc transporter), member 1/2/3 [K14709]
- 114492971: solute carrier family 39 (zinc transporter), member 1/2/3 [K14709]
- SLC39A3 (114503503): solute carrier family 39 (zinc transporter), member 1/2/3 [K14709]
- SLC39A4 (114514460): solute carrier family 39 (zinc transporter), member 4 [K14710]
- SLC39A5 (114513648): solute carrier family 39 (zinc transporter), member 5 [K14711]
- SLC39A6 (114506263): solute carrier family 39 (zinc transporter), member 6 [K14712]
- SLC39A7 (114495620): solute carrier family 39 (zinc transporter), member 7 [K14713]
- SLC39A8 (114492554): solute carrier family 39 (zinc transporter), member 8 [K14714]
- SLC39A9 (114491517): solute carrier family 39 (zinc transporter), member 9 [K14715]
- SLC39A10 (114493906): solute carrier family 39 (zinc transporter), member 10 [K14716]
- SLC39A11 (114504211): solute carrier family 39 (zinc transporter), member 11 [K14717]
- SLC39A13 (114500238): solute carrier family 39 (zinc transporter), member 13 [K14719]
- SLC39A14 (114502644): solute carrier family 39 (zinc transporter), member 14 [K14720]
- 114491433: voltage-dependent anion channel protein 2 [K15040]
- VDAC2 (114496446): voltage-dependent anion-selective channel protein 2 [K15040]
- VDAC3 (114508533): voltage-dependent anion-selective channel protein 3 isoform X1 [K15041]
- MCU (114496429): calcium uniporter protein, mitochondrial isoform X1 [K20858]
- DUSP1 (114510076): dual specificity protein phosphatase 1 [K21278; EC 3.1.3.16, 3.1.3.48]
- MFN1 (114489152): mitofusin 1 [K21356; EC 3.6.5.-]
- SLC11A2 (114513495): natural resistance-associated macrophage protein 2 [K21398]
